A KEGG organism pathway
Organism: Halorubrum ezzemoulense (Prokaryotes > Archaea > Methanobacteriota > Halorubrum)
Projected from a reference pathway through KEGG orthologs, so not all of it need apply to this organism.

Reactions
- Glycerol => sn-Glycerol 3-phosphate. ATP + Glycerol <=> ADP + sn-Glycerol 3-phosphate (R00847, EC 2.7.1.30). Catalysed by glycerol kinase: glpK (EO776_06275).
- Digalactosyl-diacylglycerol => 1,2-Diacyl-3-beta-D-galactosyl-sn-glycerol. Digalactosyl-diacylglycerol + H2O <=> 1,2-Diacyl-3-beta-D-galactosyl-sn-glycerol + D-Galactose (R04470, EC 3.2.1.22). Catalysed by alpha-galactosidase: EO776_01625.
- 1,2-Diacyl-3-alpha-D-glucosyl-sn-glycerol => alpha-Kojibiosyldiacylglycerol. UDP-glucose + 1,2-Diacyl-3-alpha-D-glucosyl-sn-glycerol <=> UDP + alpha-Kojibiosyldiacylglycerol (R05164, EC 2.4.1.208). Catalysed by 1,2-diacylglycerol-3-alpha-glucose alpha-1,2-glucosyltransferase: EO776_07805.
- D-Glyceraldehyde <=> D-Glycerate. D-Glyceraldehyde + NAD+ + H2O <=> D-Glycerate + NADH + H+ (R01752, EC 1.2.1.3). Catalysed by aldehyde dehydrogenase (NAD+): EO776_16160, EO776_16180, EO776_06065.
- D-Glycerate => 2-Phospho-D-glycerate. D-Glycerate + ATP <=> 2-Phospho-D-glycerate + ADP (R08572, EC 2.7.1.165). Catalysed by glycerate 2-kinase: EO776_02710.

This pathway is Glycerolipid metabolism - Halorubrum ezzemoulense.
KEGG pathway hezz00561
Class: Metabolism > Lipid metabolism
